KBase model GCF_000969885.1: Porphyrin and chlorophyll metabolism
Organism: Methanosarcina thermophila TM-1
28 reactions and 15 genes.
The model file names no subsystems; reactions are grouped by the subsystem or pathway that their identifiers have in BiGG, VMH, KEGG or MetaCyc, so a group may be only a fragment of its pathway.

1. S-Adenosyl-L-methionine:precorrin-4 C20-methyltransferase (rxn02775_c0), EC 2.1.1.130
   S-Adenosyl-L-methionine + Precorrin 2 <=> S-Adenosyl-homocysteine + H+ + Precorrin 3A  (cytosol)
   Genes: MSTHT_RS08335

2. cobalt-precorrin-4 methyltransferase (rxn04048_c0), EC 2.1.1.133
   S-Adenosyl-L-methionine + Cobalt-precorrin 4 <=> S-Adenosyl-homocysteine + H+ + Cobalt-precorrin 5  (cytosol)
   Genes: MSTHT_RS08330

3. S-adenosyl-L-methionine:precorrin-4 C11 methyltransferase (rxn03514_c0), EC 2.1.1.133
   S-Adenosyl-L-methionine + Precorrin 4 <=> S-Adenosyl-homocysteine + H+ + Precorrin 5  (cytosol)
   Genes: MSTHT_RS08330

4. S-Adenosyl-L-methionine:precorrin-3B C17-methyltransferase (rxn03513_c0), EC 2.1.1.131
   S-Adenosyl-L-methionine + Precorrin 3B <=> S-Adenosyl-homocysteine + 2 H+ + Precorrin 4  (cytosol)
   Genes: cobJ

5. precorrin-3B C17-methyltransferase (rxn04047_c0), EC 2.1.1.131
   S-Adenosyl-L-methionine + Cobalt-precorrin 3 <=> S-Adenosyl-homocysteine + Cobalt-precorrin 4  (cytosol)
   Genes: cobJ

6. 5-aminolevulinate hydro-lyase (adding 5-aminolevulinate and cyclizing; porphobilinogen-forming) (rxn00029_c0), EC 4.2.1.24
   2 5-Aminolevulinate => 2 H2O + H+ + Porphobilinogen  (cytosol)
   Genes: hemB

7. porphobilinogen:(4-[2-carboxyethyl]-3-[carboxymethyl]pyrrol-2-yl)methyltransferase (hydrolysing) (rxn00060_c0), EC 2.5.1.61, 4.3.1.8
   H2O + 4 Porphobilinogen => 4 NH3 + Hydroxymethylbilane  (cytosol)
   Genes: hemC

8. Hydroxymethylbilane hydro-lyase(cyclizing) (rxn02264_c0), EC 4.2.1.75
   Hydroxymethylbilane <=> H2O + UroporphyrinogenIII  (cytosol)
   Genes: MSTHT_RS13440

9. Uroporphyrinogen-III carboxy-lyase (rxn02288_c0), EC 4.1.1.37
   4 H+ + UroporphyrinogenIII => 4 CO2 + CoproporphyrinogenIII  (cytosol)

10. L-threonine-O-3-phosphate carboxy-lyase (rxn04385_c0), EC 4.1.1.81
   H+ + L-Threonine phosphate => CO2 + (R)-1-Aminopropan-2-yl phosphate  (cytosol)
   Genes: cobD

11. adenosylcobyric acid:(R)-1-aminopropan-2-yl phosphate ligase (rxn04384_c0), EC 6.3.1.10
   ATP + (R)-1-Aminopropan-2-yl phosphate + Adenosylcobyric acid <=> ADP + Phosphate + H+ + Adenosyl cobinamide phosphate  (cytosol)
   Genes: MSTHT_RS07145

12. Adenosyl cobinamide phosphate guanyltransferase (rxn03537_c0), EC 2.7.7.62
   GTP + Adenosyl cobinamide phosphate => PPi + H+ + Adenosylcobinamide-GDP  (cytosol)

13. Adenosylcobalamin 5'-phosphate synthase (rxn03538_c0), EC 2.7.8.26
   alpha-Ribazole + Adenosylcobinamide-GDP <=> H+ + GMP + Calomide  (cytosol)
   Genes: cobS

14. (S)-4-Amino-5-oxopentanoate 4,5-aminomutase (rxn01629_c0), EC 5.4.3.8
   5-Aminolevulinate <=> L-Glutamate1-semialdehyde  (cytosol)
   Genes: hemL

15. L-glutamate-semialdehyde: NADP+ oxidoreductase(L-glutamyl-tRNA(Glu)-forming) (rxn06591_c0), EC 1.2.1.70
   NADPH + H+ + L-Glutamyl-tRNA-Glu <=> NADP + L-Glutamate1-semialdehyde + tRNA-Glu  (cytosol)
   Genes: hemA

16. L-Glutamate:tRNA(Glu) ligase (AMP-forming) (rxn06937_c0), EC 6.1.1.17, 6.1.1.24
   ATP + L-Glutamate + tRNA-Glu => PPi + AMP + H+ + L-Glutamyl-tRNA-Glu  (cytosol)
   Genes: MSTHT_RS11125

17. adenosylcobyric acid synthase (glutamine-hydrolysing) (rxn03540_c0), EC 6.3.5.10
   4 H2O + 4 ATP + 4 L-Glutamine + Adenosyl cobyrinate diamide <=> 4 ADP + 4 Phosphate + 4 L-Glutamate + 4 H+ + Adenosylcobyric acid  (cytosol)
   Genes: MSTHT_RS00865

18. adenosylcobyric acid:(R)-1-aminopropan-2-ol ligase (ADP-forming) (rxn05054_c0), EC 6.3.1.10
   ATP + 1-Aminopropan-2-ol + Adenosylcobyric acid <=> ADP + Phosphate + H+ + Adenosyl cobinamide  (cytosol)
   Genes: MSTHT_RS07145

19. Adenosyl cobinamide kinase (rxn03536_c0), EC 2.7.1.156
   ATP + Adenosyl cobinamide => ADP + H+ + Adenosyl cobinamide phosphate  (cytosol)

20. precorrin-8X methylmutase (rxn04052_c0), EC 5.4.1.2, 5.4.99.60
   2 H+ + Cobalt-precorrin 8 <=> Cobyrinate  (cytosol)
   Genes: MSTHT_RS08310

21. Nicotinate-nucleotide:dimethylbenzimidazole phospho-D-ribosyltransferase (rxn02897_c0), EC 2.4.2.21
   Nicotinate ribonucleotide + Dimethylbenzimidazole <=> H+ + Niacin + alpha-Ribazole 5'-phosphate  (cytosol)
   Genes: cobT

22. alpha-ribazole 5-phosphate phosphatase (rxn03150_c0), EC 3.1.3.73
   H2O + alpha-Ribazole 5'-phosphate => Phosphate + alpha-Ribazole  (cytosol)

23. Precorrin 8X 11,12-methylmutase (rxn03512_c0), EC 5.4.1.2, 5.4.99.61
   3 H+ + Precorrin 8 <=> Hydrogenobyrinate  (cytosol)
   Genes: MSTHT_RS08310

24. ATP:cobinamide Cobeta-adenosyltransferase (rxn05029_c0), EC 2.5.1.17
   ATP + H+ + Cobinamide => Triphosphate + Adenosyl cobinamide  (cytosol)

25. S-Adenosyl-L-methionine:uroporphyrin-III C-methyltransferase (rxn02774_c0), EC 1.3.1.76
   NAD + Precorrin 2 => NADH + 2 H+ + Sirohydrochlorin  (cytosol)

26. S-Adenosyl-L-methionine:uroporphyrin-III C-methyltransferase (rxn02056_c0), EC 4.99.1.4
   Sirohydrochlorin + Fe2+ => 2 H+ + Siroheme  (cytosol)

27. Protoporphyrinogen-IX:oxygen oxidoreductase (rxn02304_c0), EC 1.3.3.4
   3 O2 + 2 ProtoporphyrinogenIX => 6 H2O + 2 Protoporphyrin  (cytosol)

28. protoheme ferro-lyase (protoporphyrin-forming) (rxn00224_c0), EC 4.99.1.1
   Protoporphyrin + Fe2+ => Heme + 2 H+  (cytosol)

Genes: MSTHT_RS08330, MSTHT_RS07145, MSTHT_RS08335, hemC, MSTHT_RS13440, MSTHT_RS11125, hemB, cobD, hemL, MSTHT_RS00865, MSTHT_RS08310, cobS, cobJ, cobT, hemA